Organism: Knoellia subterranea KCTC 19937. Proteins placed by automatic annotation (unreviewed entries).

Member: enoyl-[acyl-carrier-protein] reductase (NADH) (EC 1.3.1.9). Genes: N803_08375 (A0A0A0JPN8)
  a 2,3-saturated acyl-[ACP] + NAD(+) = a (2E)-enoyl-[ACP] + NADH + H(+) [RHEA:10240]

Pathway: mycolic acid biosynthesis (lipid metabolism) in Knoellia subterranea KCTC 19937.
